GMP biosynthesis in Rubritalea profundi

Class: Purine metabolism. Proteins placed by automatic annotation (unreviewed entries).

Other members. Genes: BSZ32_04760 (A0A2S7U044)
